IMP biosynthesis via de novo pathway in Filobacillus milosensis

Class: Purine metabolism. Proteins placed by automatic annotation (unreviewed entries).

Sub-pathway: IMP from 5-formamido-1-(5-phospho-D-ribosyl)imidazole-4-carboxamide
Step 1 of 1: IMP cyclohydrolase (EC 3.5.4.10); phosphoribosylaminoimidazolecarboxamide formyltransferase (EC 2.1.2.3). Genes: purH (E3U55_12855, A0A4Y8IHH4)
  IMP + H2O = 5-formamido-1-(5-phospho-D-ribosyl)imidazole-4-carboxamide [RHEA:18445]
  (6R)-10-formyltetrahydrofolate + 5-amino-1-(5-phospho-beta-D-ribosyl)imidazole-4-carboxamide = 5-formamido-1-(5-phospho-D-ribosyl)imidazole-4-carboxamide + (6S)-5,6,7,8-tetrahydrofolate [RHEA:22192]

Sub-pathway: N(1)-(5-phospho-D-ribosyl)glycinamide from 5-phospho-alpha-D-ribose 1-diphosphate
Step 1 of 2: amidophosphoribosyltransferase (EC 2.4.2.14). Genes: purF (E3U55_12870, A0A4Y8IEH1)
  5-phospho-beta-D-ribosylamine + L-glutamate + diphosphate = 5-phospho-alpha-D-ribose 1-diphosphate + L-glutamine + H2O [RHEA:14905]
Step 2 of 2: phosphoribosylamine--glycine ligase (EC 6.3.4.13). Genes: purD (E3U55_12850, A0A4Y8IGZ4)
  5-phospho-beta-D-ribosylamine + glycine + ATP = N(1)-(5-phospho-beta-D-ribosyl)glycinamide + ADP + phosphate + H(+) [RHEA:17453]

Sub-pathway: N(2)-formyl-N(1)-(5-phospho-D-ribosyl)glycinamide from N(1)-(5-phospho-D-ribosyl)glycinamide (10-formyl THF route)
Step 1 of 1: phosphoribosylglycinamide formyltransferase 1 (EC 2.1.2.2). Genes: purN (E3U55_12860, A0A4Y8IEK8)
  N(1)-(5-phospho-beta-D-ribosyl)glycinamide + (6R)-10-formyltetrahydrofolate = N(2)-formyl-N(1)-(5-phospho-beta-D-ribosyl)glycinamide + (6S)-5,6,7,8-tetrahydrofolate + H(+) [RHEA:15053]

Sub-pathway: 5-amino-1-(5-phospho-D-ribosyl)imidazole from N(2)-formyl-N(1)-(5-phospho-D-ribosyl)glycinamide
Step 1 of 2: phosphoribosylformylglycinamidine synthase (EC 6.3.5.3). Genes: purS (E3U55_12885, A0A4Y8IHA6), purL (E3U55_12875, A0A4Y8ILC9)
  N(2)-formyl-N(1)-(5-phospho-beta-D-ribosyl)glycinamide + L-glutamine + ATP + H2O = 2-formamido-N(1)-(5-O-phospho-beta-D-ribosyl)acetamidine + L-glutamate + ADP + phosphate + H(+) [RHEA:17129]
Step 1 of 2: phosphoribosylformylglycinamidine synthase (EC 6.3.5.3); glutaminase (EC 3.5.1.2). Genes: purQ (E3U55_12880, A0A4Y8IEV5)
  N(2)-formyl-N(1)-(5-phospho-beta-D-ribosyl)glycinamide + L-glutamine + ATP + H2O = 2-formamido-N(1)-(5-O-phospho-beta-D-ribosyl)acetamidine + L-glutamate + ADP + phosphate + H(+) [RHEA:17129]
  L-glutamine + H2O = L-glutamate + NH4(+) [RHEA:15889]
Step 2 of 2: phosphoribosylformylglycinamidine cyclo-ligase (EC 6.3.3.1). Genes: purM (E3U55_12865, A0A4Y8IGW0)
  2-formamido-N(1)-(5-O-phospho-beta-D-ribosyl)acetamidine + ATP = 5-amino-1-(5-phospho-beta-D-ribosyl)imidazole + ADP + phosphate + H(+) [RHEA:23032]

Sub-pathway: 5-amino-1-(5-phospho-D-ribosyl)imidazole-4-carboxylate from 5-amino-1-(5-phospho-D-ribosyl)imidazole (N5-CAIR route)
Step 1 of 2: 5-(carboxyamino)imidazole ribonucleotide synthase (EC 6.3.4.18). Genes: purK (E3U55_12900, A0A4Y8IH06)
  5-amino-1-(5-phospho-beta-D-ribosyl)imidazole + hydrogencarbonate + ATP = 5-carboxyamino-1-(5-phospho-D-ribosyl)imidazole + ADP + phosphate + 2 H(+) [RHEA:19317]
Step 2 of 2: 5-(carboxyamino)imidazole ribonucleotide mutase (EC 5.4.99.18). Genes: purE (E3U55_12905, A0A4Y8IHI6)
  5-carboxyamino-1-(5-phospho-D-ribosyl)imidazole + H(+) = 5-amino-1-(5-phospho-D-ribosyl)imidazole-4-carboxylate [RHEA:13193]

Sub-pathway: 5-amino-1-(5-phospho-D-ribosyl)imidazole-4-carboxamide from 5-amino-1-(5-phospho-D-ribosyl)imidazole-4-carboxylate
Step 1 of 2: phosphoribosylaminoimidazolesuccinocarboxamide synthase (EC 6.3.2.6). Genes: purC (E3U55_12890, A0A4Y8IEH9)
  5-amino-1-(5-phospho-D-ribosyl)imidazole-4-carboxylate + L-aspartate + ATP = (2S)-2-[5-amino-1-(5-phospho-beta-D-ribosyl)imidazole-4-carboxamido]succinate + ADP + phosphate + 2 H(+) [RHEA:22628]
Step 2 of 2: adenylosuccinate lyase (EC 4.3.2.2). Genes: purB (E3U55_12895, A0A4Y8II75)
  N(6)-(1,2-dicarboxyethyl)-AMP = fumarate + AMP [RHEA:16853]
  (2S)-2-[5-amino-1-(5-phospho-beta-D-ribosyl)imidazole-4-carboxamido]succinate = 5-amino-1-(5-phospho-beta-D-ribosyl)imidazole-4-carboxamide + fumarate [RHEA:23920]
